Isopentenyl diphosphate biosynthesis via DXP pathway in Blautia luti

Class: Isoprenoid biosynthesis. Proteins placed by automatic annotation (unreviewed entries).

Sub-pathway: isopentenyl diphosphate from 1-deoxy-D-xylulose 5-phosphate
Step 1 of 6: 1-deoxy-D-xylulose-5-phosphate reductoisomerase (EC 1.1.1.267). Genes: dxr (RSSSTS7063_02482, A0A564VK02)
  2-C-methyl-D-erythritol 4-phosphate + NADP(+) = 1-deoxy-D-xylulose 5-phosphate + NADPH + H(+) [RHEA:13717]
Step 2 of 6: 2-C-methyl-D-erythritol 4-phosphate cytidylyltransferase (EC 2.7.7.60). Genes: ispD (RSSSTS7063_00880, A0A564W6R4)
  2-C-methyl-D-erythritol 4-phosphate + CTP + H(+) = 4-CDP-2-C-methyl-D-erythritol + diphosphate [RHEA:13429]
Step 3 of 6: 4-(cytidine 5'-diphospho)-2-C-methyl-D-erythritol kinase (EC 2.7.1.148). Genes: ispE (RSSSTS7063_02293, A0A564VFX0)
  4-CDP-2-C-methyl-D-erythritol + ATP = 4-CDP-2-C-methyl-D-erythritol 2-phosphate + ADP + H(+) [RHEA:18437]
Step 4 of 6: 2-C-methyl-D-erythritol 2,4-cyclodiphosphate synthase (EC 4.6.1.12). Genes: ispF (RSSSTS7063_01596, A0A564W817)
  4-CDP-2-C-methyl-D-erythritol 2-phosphate = 2-C-methyl-D-erythritol 2,4-cyclic diphosphate + CMP [RHEA:23864]
Step 5 of 6: (E)-4-hydroxy-3-methylbut-2-enyl-diphosphate synthase (flavodoxin) (EC 1.17.7.3). Genes: ispG (RSSSTS7063_03460, A0A564W1V1)
  (2E)-4-hydroxy-3-methylbut-2-enyl diphosphate + oxidized [flavodoxin] + H2O + 2 H(+) = 2-C-methyl-D-erythritol 2,4-cyclic diphosphate + reduced [flavodoxin] [RHEA:43604]
Step 6 of 6: 4-hydroxy-3-methylbut-2-enyl diphosphate reductase (EC 1.17.7.4). Genes: ispH (RSSSTS7063_02616, A0A564VLZ7)
  dimethylallyl diphosphate + 2 oxidized [2Fe-2S]-[ferredoxin] + H2O = (2E)-4-hydroxy-3-methylbut-2-enyl diphosphate + 2 reduced [2Fe-2S]-[ferredoxin] + 2 H(+) [RHEA:24825]
  isopentenyl diphosphate + 2 oxidized [2Fe-2S]-[ferredoxin] + H2O = (2E)-4-hydroxy-3-methylbut-2-enyl diphosphate + 2 reduced [2Fe-2S]-[ferredoxin] + 2 H(+) [RHEA:24488]
